Urea degradation in Sodalis praecaptivus

Class: Nitrogen metabolism. Proteins placed by automatic annotation (unreviewed entries).

Sub-pathway: CO(2) and NH(3) from urea (urease route)
Step 1 of 1: urease (EC 3.5.1.5). Genes: ureA (Sant_1187, W0HQX8), ureB (Sant_1188, W0HUP5), ureC (Sant_1189, W0HVS5)
  urea + 2 H2O + H(+) = hydrogencarbonate + 2 NH4(+) [RHEA:20557]
